Glycerophospholipid metabolism in Thaumasiovibrio occultus C4II189
Subsystem of EMBL GEMs Thaumasiovibrio occultus C4II189, a genome-scale metabolic model of Thaumasiovibrio occultus C4II189. It holds 147 reactions and 24 genes.
The model file names no subsystems; reactions are grouped by the subsystem or pathway that their identifiers have in BiGG, VMH, KEGG or MetaCyc, so a group may be only a fragment of its pathway.

- Dodecanoyl-ACP (n-C12:0ACP) + H+ + Phosphate -> Acyl carrier protein + Dodecanoly-phosphate (n-C12:0) in the cytosol. Acyl-(acyl carrier protein):phosphate acyltransferase (C12:0), encoded by WP_086940770.1 and WP_086940815.1.
- Dodecanoly-phosphate (n-C12:0) + Glycerol 3-phosphate -> 1-dodecanoyl-sn-glycerol 3-phosphate + H+ + Phosphate in the cytosol. Acyl-phosphate:glycerol-3-phosphate acyltransferase (C12:0), encoded by WP_086939746.1.
- 1-dodecanoyl-sn-glycerol 3-phosphate + Dodecanoyl-ACP (n-C12:0ACP) -> Acyl carrier protein + 1,2-didodecanoyl-sn-glycerol 3-phosphate in the cytosol. 1-tetradecanoyl-sn-glycerol 3-phosphate O-acyltransferase (n-C12:0) (EC 2.3.1.51), encoded by WP_086938670.1 or WP_086939723.1.
- CTP + H+ + 1,2-didodecanoyl-sn-glycerol 3-phosphate -> CDP-1,2-didodecanoylglycerol + Diphosphate in the cytosol. CDP-diacylglycerol synthetase (n-C12:0) (EC 2.7.7.41), encoded by WP_086938671.1 or WP_086939074.1.
- CDP-1,2-didodecanoylglycerol + Glycerol 3-phosphate -> CMP + H+ + Phosphatidylglycerophosphate (didodecanoyl, n-C12:0) in the cytosol. Phosphatidylglycerol synthase (n-C12:0) (EC 2.7.8.5), encoded by WP_086937905.1.
- H2O + Phosphatidylglycerophosphate (didodecanoyl, n-C12:0) -> Phosphatidylglycerol (didodecanoyl, n-C12:0) + Phosphate in the cytosol. Phosphatidylglycerol phosphate phosphatase (n-C14:0) (EC 3.1.3.27), encoded by WP_086939017.1 or WP_086939342.1.
- CDP-1,2-didodecanoylglycerol + L-Serine -> CMP + H+ + Phosphatidylserine (didodecanoyl, n-C12:0) in the cytosol. Phosphatidylserine syntase (n-C12:0) (EC 2.7.8.8), encoded by WP_086938888.1.
- H+ + Phosphatidylserine (didodecanoyl, n-C12:0) -> CO2 + Phosphatidylethanolamine (didodecanoyl, n-C12:0) in the cytosol. Phosphatidylserine decarboxylase (n-C12:0) (EC 4.1.1.65), encoded by WP_086938067.1.
- H2O + 1,2-didodecanoyl-sn-glycerol 3-phosphate -> 1,2-Diacyl-sn-glycerol (didodecanoyl, n-C12:0) + Phosphate in the cytosol. Phosphatidate phosphatase (n-C12:0), encoded by WP_086939342.1.
- 1,2-Diacyl-sn-glycerol (didodecanoyl, n-C12:0) + ATP -> ADP + H+ + 1,2-didodecanoyl-sn-glycerol 3-phosphate in the cytosol. Diacylglycerol kinase (n-C12:0), encoded by WP_086938396.1.
- Dodecanoly-phosphate (n-C12:0) + H2O -> Dodecanoate (n-C12:0) + 2 H+ + Phosphate in the cytosol. Acylphosphatase (C12:0), encoded by WP_086938627.1.
- H+ + Myristoyl-ACP (n-C14:0ACP) + Phosphate -> Acyl carrier protein + Tetradecanoyl-phosphate (n-C14:0) in the cytosol. Acyl-(acyl carrier protein):phosphate acyltransferase (C14:0), encoded by WP_086940770.1 and WP_086940815.1.
- Glycerol 3-phosphate + Tetradecanoyl-phosphate (n-C14:0) -> 1-tetradecanoyl-sn-glycerol 3-phosphate + H+ + Phosphate in the cytosol. Acyl-phosphate:glycerol-3-phosphate acyltransferase (C14:0), encoded by WP_086939746.1.
- 1-tetradecanoyl-sn-glycerol 3-phosphate + Myristoyl-ACP (n-C14:0ACP) -> Acyl carrier protein + 1,2-ditetradecanoyl-sn-glycerol 3-phosphate in the cytosol. 1-tetradecanoyl-sn-glycerol 3-phosphate O-acyltransferase (n-C14:0) (EC 2.3.1.51), encoded by WP_086938670.1 or WP_086939723.1.
- CTP + H+ + 1,2-ditetradecanoyl-sn-glycerol 3-phosphate -> CDP-1,2-ditetradecanoylglycerol + Diphosphate in the cytosol. CDP-diacylglycerol synthetase (n-C14:0) (EC 2.7.7.41), encoded by WP_086938671.1 or WP_086939074.1.
- CDP-1,2-ditetradecanoylglycerol + Glycerol 3-phosphate -> CMP + H+ + Phosphatidylglycerophosphate (ditetradecanoyl, n-C14:0) in the cytosol. Phosphatidylglycerol synthase (n-C14:0), encoded by WP_086937905.1.
- H2O + Phosphatidylglycerophosphate (ditetradecanoyl, n-C14:0) -> Phosphatidylglycerol (ditetradecanoyl, n-C14:0) + Phosphate in the cytosol. Phosphatidylglycerol phosphate phosphatase (n-C14:0), encoded by WP_086939017.1 or WP_086939342.1.
- CDP-1,2-ditetradecanoylglycerol + L-Serine -> CMP + H+ + Phosphatidylserine (ditetradecanoyl, n-C14:0) in the cytosol. Phosphatidylserine syntase (n-C14:0), encoded by WP_086938888.1.
- H+ + Phosphatidylserine (ditetradecanoyl, n-C14:0) -> CO2 + Phosphatidylethanolamine (ditetradecanoyl, n-C14:0) in the cytosol. Phosphatidylserine decarboxylase (n-C14:0), encoded by WP_086938067.1.
- H2O + 1,2-ditetradecanoyl-sn-glycerol 3-phosphate -> 1,2-Diacyl-sn-glycerol (ditetradecanoyl, n-C14:0) + Phosphate in the cytosol. Phosphatidate phosphatase (n-C14:0), encoded by WP_086939342.1.
- 1,2-Diacyl-sn-glycerol (ditetradecanoyl, n-C14:0) + ATP -> ADP + H+ + 1,2-ditetradecanoyl-sn-glycerol 3-phosphate in the cytosol. Diacylglycerol kinase (n-C14:0), encoded by WP_086938396.1.
- H2O + Tetradecanoyl-phosphate (n-C14:0) -> 2 H+ + Phosphate + Tetradecanoate (n-C14:0) in the cytosol. Acylphosphatase (C14:0), encoded by WP_086938627.1.
- H+ + Phosphate + Cis-tetradec-7-enoyl-[acyl-carrier protein] (n-C14:1) -> Acyl carrier protein + Tetradecanoyl-phosphate (n-C14:1) in the cytosol. Acyl-(acyl carrier protein):phosphate acyltransferase (C14:1), encoded by WP_086940770.1 and WP_086940815.1.
- Glycerol 3-phosphate + Tetradecanoyl-phosphate (n-C14:1) -> 1-tetradec-7-enoyl-sn-glycerol 3-phosphate + H+ + Phosphate in the cytosol. Acyl-phosphate:glycerol-3-phosphate acyltransferase (C14:1), encoded by WP_086939746.1.
- 1-tetradec-7-enoyl-sn-glycerol 3-phosphate + Cis-tetradec-7-enoyl-[acyl-carrier protein] (n-C14:1) -> Acyl carrier protein + 1,2-ditetradec-7-enoyl-sn-glycerol 3-phosphate in the cytosol. 1-tetradec-7-enoyl-sn-glycerol 3-phosphate O-acyltransferase (n-C14:1) (EC 2.3.1.51), encoded by WP_086938670.1 or WP_086939723.1.
- CTP + H+ + 1,2-ditetradec-7-enoyl-sn-glycerol 3-phosphate -> CDP-1,2-ditetradec-7-enoylglycerol + Diphosphate in the cytosol. CDP-diacylglycerol synthetase (n-C14:1) (EC 2.7.7.41), encoded by WP_086938671.1 or WP_086939074.1.
- CDP-1,2-ditetradec-7-enoylglycerol + Glycerol 3-phosphate -> CMP + H+ + Phosphatidylglycerophosphate (ditetradec-7-enoyl, n-C14:1) in the cytosol. Phosphatidylglycerol synthase (n-C14:1), encoded by WP_086937905.1.
- H2O + Phosphatidylglycerophosphate (ditetradec-7-enoyl, n-C14:1) -> Phosphatidylglycerol (ditetradec-7-enoyl, n-C14:1) + Phosphate in the cytosol. Phosphatidylglycerol phosphate phosphatase (n-C14:1), encoded by WP_086939017.1 or WP_086939342.1.
- CDP-1,2-ditetradec-7-enoylglycerol + L-Serine -> CMP + H+ + Phosphatidylserine (ditetradec-7-enoyl, n-C14:1) in the cytosol. Phosphatidylserine syntase (n-C14:1), encoded by WP_086938888.1.
- H+ + Phosphatidylserine (ditetradec-7-enoyl, n-C14:1) -> CO2 + Phosphatidylethanolamine (ditetradec-7-enoyl, n-C14:1) in the cytosol. Phosphatidylserine decarboxylase (n-C14:1), encoded by WP_086938067.1.
- H2O + 1,2-ditetradec-7-enoyl-sn-glycerol 3-phosphate -> 1,2-Diacyl-sn-glycerol (ditetradec-7-enoyl, n-C14:1) + Phosphate in the cytosol. Phosphatidate phosphatase (n-C14:1), encoded by WP_086939342.1.
- 1,2-Diacyl-sn-glycerol (ditetradec-7-enoyl, n-C14:1) + ATP -> ADP + H+ + 1,2-ditetradec-7-enoyl-sn-glycerol 3-phosphate in the cytosol. Diacylglycerol kinase (n-C14:1), encoded by WP_086938396.1.
- H2O + Tetradecanoyl-phosphate (n-C14:1) -> 2 H+ + Phosphate + Tetradecenoate (n-C14:1) in the cytosol. Acylphosphatase (C14:1), encoded by WP_086938627.1.
- H+ + Palmitoyl-ACP (n-C16:0ACP) + Phosphate -> Acyl carrier protein + Hexadecanoyl-phosphate (n-C16:0) in the cytosol. Acyl-(acyl carrier protein):phosphate acyltransferase (C16:0), encoded by WP_086940770.1 and WP_086940815.1.
- Glycerol 3-phosphate + Hexadecanoyl-phosphate (n-C16:0) -> 1-hexadecanoyl-sn-glycerol 3-phosphate + H+ + Phosphate in the cytosol. Acyl-phosphate:glycerol-3-phosphate acyltransferase (C16:0), encoded by WP_086939746.1.
- 1-hexadecanoyl-sn-glycerol 3-phosphate + Palmitoyl-ACP (n-C16:0ACP) -> Acyl carrier protein + 1,2-dihexadecanoyl-sn-glycerol 3-phosphate in the cytosol. 1-hexadecanoyl-sn-glycerol 3-phosphate O-acyltransferase (n-C16:0) (EC 2.3.1.51), encoded by WP_086938670.1 or WP_086939723.1.
- CTP + H+ + 1,2-dihexadecanoyl-sn-glycerol 3-phosphate -> CDP-1,2-dihexadecanoylglycerol + Diphosphate in the cytosol. CDP-diacylglycerol synthetase (n-C16:0) (EC 2.7.7.41), encoded by WP_086938671.1 or WP_086939074.1.
- CDP-1,2-dihexadecanoylglycerol + Glycerol 3-phosphate -> CMP + H+ + Phosphatidylglycerophosphate (dihexadecanoyl, n-C16:0) in the cytosol. Phosphatidylglycerol synthase (n-C16:0) (EC 2.7.8.5), encoded by WP_086937905.1.
- H2O + Phosphatidylglycerophosphate (dihexadecanoyl, n-C16:0) -> Phosphatidylglycerol (dihexadecanoyl, n-C16:0) + Phosphate in the cytosol. Phosphatidylglycerol phosphate phosphatase (n-C16:0) (EC 3.1.3.27), encoded by WP_086939017.1 or WP_086939342.1.
- CDP-1,2-dihexadecanoylglycerol + L-Serine -> CMP + H+ + Phosphatidylserine (dihexadecanoyl, n-C16:0) in the cytosol. Phosphatidylserine syntase (n-C16:0) (EC 2.7.8.8), encoded by WP_086938888.1.
- H+ + Phosphatidylserine (dihexadecanoyl, n-C16:0) -> CO2 + Phosphatidylethanolamine (dihexadecanoyl, n-C16:0) in the cytosol. Phosphatidylserine decarboxylase (n-C16:0) (EC 4.1.1.65), encoded by WP_086938067.1.
- H2O + 1,2-dihexadecanoyl-sn-glycerol 3-phosphate -> 1,2-Diacyl-sn-glycerol (dihexadecanoyl, n-C16:0) + Phosphate in the cytosol. Phosphatidate phosphatase (n-C16:0) (EC 3.1.3.4), encoded by WP_086939342.1.
- 1,2-Diacyl-sn-glycerol (dihexadecanoyl, n-C16:0) + ATP -> ADP + H+ + 1,2-dihexadecanoyl-sn-glycerol 3-phosphate in the cytosol. Diacylglycerol kinase (n-C16:0) (EC 2.7.1.107), encoded by WP_086938396.1.
- H2O + Hexadecanoyl-phosphate (n-C16:0) -> 2 H+ + Hexadecanoate (n-C16:0) + Phosphate in the cytosol. Acylphosphatase (C16:0), encoded by WP_086938627.1.
- 2-Acyl-sn-glycero-3-phosphoethanolamine (n-C16:0) + ATP + Hexadecanoate (n-C16:0) -> AMP + Phosphatidylethanolamine (dihexadecanoyl, n-C16:0) + Diphosphate in the cytosol. 2-acyl-glycerophospho-ethanolamine acyltransferase (n-C16:0) (EC 2.3.1.40), encoded by WP_086938154.1.
- H+ + Cis-hexadec-9-enoyl-[acyl-carrier protein] (n-C16:1) + Phosphate -> Acyl carrier protein + Hexadecanoyl-phosphate (n-C16:1) in the cytosol. Acyl-(acyl carrier protein):phosphate acyltransferase (C16:1), encoded by WP_086940770.1 and WP_086940815.1.
- Glycerol 3-phosphate + Hexadecanoyl-phosphate (n-C16:1) -> 1-hexadec-9-enoyl-sn-glycerol 3-phosphate + H+ + Phosphate in the cytosol. Acyl-phosphate:glycerol-3-phosphate acyltransferase (C16:1), encoded by WP_086939746.1.
- 1-hexadec-9-enoyl-sn-glycerol 3-phosphate + Cis-hexadec-9-enoyl-[acyl-carrier protein] (n-C16:1) -> Acyl carrier protein + 1,2-dihexadec-9-enoyl-sn-glycerol 3-phosphate in the cytosol. 1-hexadec-7-enoyl-sn-glycerol 3-phosphate O-acyltransferase (n-C16:1) (EC 2.3.1.51), encoded by WP_086938670.1 or WP_086939723.1.
- CTP + H+ + 1,2-dihexadec-9-enoyl-sn-glycerol 3-phosphate -> CDP-1,2-dihexadec-9-enoylglycerol + Diphosphate in the cytosol. CDP-diacylglycerol synthetase (n-C16:1) (EC 2.7.7.41), encoded by WP_086938671.1 or WP_086939074.1.
- CDP-1,2-dihexadec-9-enoylglycerol + Glycerol 3-phosphate -> CMP + H+ + Phosphatidylglycerophosphate (dihexadec-9-enoyl, n-C16:1) in the cytosol. Phosphatidylglycerol synthase (n-C16:1) (EC 2.7.8.5), encoded by WP_086937905.1.
- H2O + Phosphatidylglycerophosphate (dihexadec-9-enoyl, n-C16:1) -> Phosphatidylglycerol (dihexadec-9-enoyl, n-C16:1) + Phosphate in the cytosol. Phosphatidylglycerol phosphate phosphatase (n-C16:1) (EC 3.1.3.27), encoded by WP_086939017.1 or WP_086939342.1.
- CDP-1,2-dihexadec-9-enoylglycerol + L-Serine -> CMP + H+ + Phosphatidylserine (dihexadec-9-enoyl, n-C16:1) in the cytosol. Phosphatidylserine syntase (n-C16:1) (EC 2.7.8.8), encoded by WP_086938888.1.
- H+ + Phosphatidylserine (dihexadec-9-enoyl, n-C16:1) -> CO2 + Phosphatidylethanolamine (dihexadec-9enoyl, n-C16:1) in the cytosol. Phosphatidylserine decarboxylase (n-C16:1) (EC 4.1.1.65), encoded by WP_086938067.1.
- H2O + 1,2-dihexadec-9-enoyl-sn-glycerol 3-phosphate -> 1,2-Diacyl-sn-glycerol (dihexadec-9-enoyl, n-C16:1) + Phosphate in the cytosol. Phosphatidate phosphatase (n-C16:1), encoded by WP_086939342.1.
- 1,2-Diacyl-sn-glycerol (dihexadec-9-enoyl, n-C16:1) + ATP -> ADP + H+ + 1,2-dihexadec-9-enoyl-sn-glycerol 3-phosphate in the cytosol. Diacylglycerol kinase (n-C16:1), encoded by WP_086938396.1.
- H2O + Hexadecanoyl-phosphate (n-C16:1) -> 2 H+ + Hexadecenoate (n-C16:1) + Phosphate in the cytosol. Acylphosphatase (C16:1), encoded by WP_086938627.1.
- H+ + Octadecanoyl-ACP (n-C18:0ACP) + Phosphate -> Acyl carrier protein + Octadecanoyl-phosphate (n-C18:0) in the cytosol. Acyl-(acyl carrier protein):phosphate acyltransferase (C18:0), encoded by WP_086940770.1 and WP_086940815.1.
- Glycerol 3-phosphate + Octadecanoyl-phosphate (n-C18:0) -> 1-octadecanoyl-sn-glycerol 3-phosphate + H+ + Phosphate in the cytosol. Acyl-phosphate:glycerol-3-phosphate acyltransferase (C18:0), encoded by WP_086939746.1.
- 1-octadecanoyl-sn-glycerol 3-phosphate + Octadecanoyl-ACP (n-C18:0ACP) -> Acyl carrier protein + 1,2-dioctadecanoyl-sn-glycerol 3-phosphate in the cytosol. 1-octadecanoyl-sn-glycerol 3-phosphate O-acyltransferase (n-C18:0) (EC 2.3.1.51), encoded by WP_086938670.1 or WP_086939723.1.
- CTP + H+ + 1,2-dioctadecanoyl-sn-glycerol 3-phosphate -> CDP-1,2-dioctadecanoylglycerol + Diphosphate in the cytosol. CDP-diacylglycerol synthetase (n-C18:0) (EC 2.7.7.41), encoded by WP_086938671.1 or WP_086939074.1.
- CDP-1,2-dioctadecanoylglycerol + Glycerol 3-phosphate -> CMP + H+ + Phosphatidylglycerophosphate (dioctadecanoyl, n-C18:0) in the cytosol. Phosphatidylglycerol synthase (n-C18:0) (EC 2.7.8.5), encoded by WP_086937905.1.
- H2O + Phosphatidylglycerophosphate (dioctadecanoyl, n-C18:0) -> Phosphatidylglycerol (dioctadecanoyl, n-C18:0) + Phosphate in the cytosol. Phosphatidylglycerol phosphate phosphatase (n-C18:0) (EC 3.1.3.27), encoded by WP_086939017.1 or WP_086939342.1.
- CDP-1,2-dioctadecanoylglycerol + L-Serine -> CMP + H+ + Phosphatidylserine (dioctadecanoyl, n-C18:0) in the cytosol. Phosphatidylserine syntase (n-C18:0) (EC 2.7.8.8), encoded by WP_086938888.1.
- H+ + Phosphatidylserine (dioctadecanoyl, n-C18:0) -> CO2 + Phosphatidylethanolamine (dioctadecanoyl, n-C18:0) in the cytosol. Phosphatidylserine decarboxylase (n-C18:0) (EC 4.1.1.65), encoded by WP_086938067.1.
- H2O + 1,2-dioctadecanoyl-sn-glycerol 3-phosphate -> 1,2-Diacyl-sn-glycerol (dioctadecanoyl, n-C18:0) + Phosphate in the cytosol. Phosphatidate phosphatase (n-C18:0), encoded by WP_086939342.1.
- 1,2-Diacyl-sn-glycerol (dioctadecanoyl, n-C18:0) + ATP -> ADP + H+ + 1,2-dioctadecanoyl-sn-glycerol 3-phosphate in the cytosol. Diacylglycerol kinase (n-C18:0), encoded by WP_086938396.1.
- H2O + Octadecanoyl-phosphate (n-C18:0) -> 2 H+ + Octadecanoate (n-C18:0) + Phosphate in the cytosol. Acylphosphatase (C18:0), encoded by WP_086938627.1.
- 2-Acyl-sn-glycero-3-phosphoethanolamine (n-C18:0) + ATP + Octadecanoate (n-C18:0) -> AMP + Phosphatidylethanolamine (dioctadecanoyl, n-C18:0) + Diphosphate in the cytosol. 2-acyl-glycerophospho-ethanolamine acyltransferase (n-C18:0) (EC 2.3.1.40), encoded by WP_086938154.1.
- H+ + Cis-octadec-11-enoyl-[acyl-carrier protein] (n-C18:1) + Phosphate -> Acyl carrier protein + Octadecanoyl-phosphate (n-C18:1) in the cytosol. Acyl-(acyl carrier protein):phosphate acyltransferase (C18:1), encoded by WP_086940770.1 and WP_086940815.1.
- Glycerol 3-phosphate + Octadecanoyl-phosphate (n-C18:1) -> 1-octadec-11-enoyl-sn-glycerol 3-phosphate + H+ + Phosphate in the cytosol. Acyl-phosphate:glycerol-3-phosphate acyltransferase (C18:1), encoded by WP_086939746.1.
- 1-octadec-11-enoyl-sn-glycerol 3-phosphate + Cis-octadec-11-enoyl-[acyl-carrier protein] (n-C18:1) -> Acyl carrier protein + 1,2-dioctadec-11-enoyl-sn-glycerol 3-phosphate in the cytosol. 1-octadec-7-enoyl-sn-glycerol 3-phosphate O-acyltransferase (n-C18:1) (EC 2.3.1.51), encoded by WP_086938670.1 or WP_086939723.1.
- CTP + H+ + 1,2-dioctadec-11-enoyl-sn-glycerol 3-phosphate -> CDP-1,2-dioctadec-11-enoylglycerol + Diphosphate in the cytosol. CDP-diacylglycerol synthetase (n-C18:1) (EC 2.7.7.41), encoded by WP_086938671.1 or WP_086939074.1.
- CDP-1,2-dioctadec-11-enoylglycerol + Glycerol 3-phosphate -> CMP + H+ + Phosphatidylglycerophosphate (dioctadec-11-enoyl, n-C18:1) in the cytosol. Phosphatidylglycerol synthase (n-C18:1) (EC 2.7.8.5), encoded by WP_086937905.1.
- H2O + Phosphatidylglycerophosphate (dioctadec-11-enoyl, n-C18:1) -> Phosphatidylglycerol (dioctadec-11-enoyl, n-C18:1) + Phosphate in the cytosol. Phosphatidylglycerol phosphate phosphatase (n-C18:1) (EC 3.1.3.27), encoded by WP_086939017.1 or WP_086939342.1.
- CDP-1,2-dioctadec-11-enoylglycerol + L-Serine -> CMP + H+ + Phosphatidylserine (dioctadec-11-enoyl, n-C18:1) in the cytosol. Phosphatidylserine syntase (n-C18:1) (EC 2.7.8.8), encoded by WP_086938888.1.
- H+ + Phosphatidylserine (dioctadec-11-enoyl, n-C18:1) -> CO2 + Phosphatidylethanolamine (dioctadec-11-enoyl, n-C18:1) in the cytosol. Phosphatidylserine decarboxylase (n-C18:1) (EC 4.1.1.65), encoded by WP_086938067.1.
- H2O + 1,2-dioctadec-11-enoyl-sn-glycerol 3-phosphate -> 1,2-Diacyl-sn-glycerol (dioctadec-11-enoyl, n-C18:1) + Phosphate in the cytosol. Phosphatidate phosphatase (n-C18:1), encoded by WP_086939342.1.
- 1,2-Diacyl-sn-glycerol (dioctadec-11-enoyl, n-C18:1) + ATP -> ADP + H+ + 1,2-dioctadec-11-enoyl-sn-glycerol 3-phosphate in the cytosol. Diacylglycerol kinase (n-C18:1), encoded by WP_086938396.1.
- H2O + Octadecanoyl-phosphate (n-C18:1) -> 2 H+ + Octadecenoate (n-C18:1) + Phosphate in the cytosol. Acylphosphatase (C18:1), encoded by WP_086938627.1.
- Acetol + H+ + Nicotinamide adenine dinucleotide - reduced -> (R)-Propane-1,2-diol + Nicotinamide adenine dinucleotide in the cytosol. Aldose reductase (acetol), encoded by WP_086940884.1.
- Sn-Glycero-3-phosphocholine + H2O -> Choline + Glycerol 3-phosphate + H+ in the cytosol. Glycerophosphodiester phosphodiesterase (Glycerophosphocholine) (EC 3.1.4.46), encoded by WP_086938625.1.
- Dodecanoyl-ACP (n-C12:0ACP) + Glycerol 3-phosphate -> 1-dodecanoyl-sn-glycerol 3-phosphate + Acyl carrier protein in the cytosol. Glycerol-3-phosphate acyltransferase (C12:0) (EC 2.3.1.15), encoded by WP_086938395.1 or (WP_086938395.1 and WP_086940770.1).
- Glycerol 3-phosphate + Myristoyl-ACP (n-C14:0ACP) -> 1-tetradecanoyl-sn-glycerol 3-phosphate + Acyl carrier protein in the cytosol. Glycerol-3-phosphate acyltransferase (C14:0) (EC 2.3.1.15), encoded by WP_086938395.1 or (WP_086938395.1 and WP_086940770.1).
- Glycerol 3-phosphate + Cis-tetradec-7-enoyl-[acyl-carrier protein] (n-C14:1) -> 1-tetradec-7-enoyl-sn-glycerol 3-phosphate + Acyl carrier protein in the cytosol. Glycerol-3-phosphate acyltransferase (C14:1) (EC 2.3.1.15), encoded by WP_086938395.1 or (WP_086938395.1 and WP_086940770.1).
- Glycerol 3-phosphate + Palmitoyl-ACP (n-C16:0ACP) -> 1-hexadecanoyl-sn-glycerol 3-phosphate + Acyl carrier protein in the cytosol. Glycerol-3-phosphate acyltransferase (C16:0) (EC 2.3.1.15), encoded by WP_086938395.1 or (WP_086938395.1 and WP_086940770.1).
- Glycerol 3-phosphate + Cis-hexadec-9-enoyl-[acyl-carrier protein] (n-C16:1) -> 1-hexadec-9-enoyl-sn-glycerol 3-phosphate + Acyl carrier protein in the cytosol. Glycerol-3-phosphate acyltransferase (C16:1) (EC 2.3.1.15), encoded by WP_086938395.1 or (WP_086938395.1 and WP_086940770.1).
- Glycerol 3-phosphate + Octadecanoyl-ACP (n-C18:0ACP) -> 1-octadecanoyl-sn-glycerol 3-phosphate + Acyl carrier protein in the cytosol. Glycerol-3-phosphate acyltransferase (C18:0) (EC 2.3.1.15), encoded by WP_086938395.1 or (WP_086938395.1 and WP_086940770.1).
- Glycerol 3-phosphate + Cis-octadec-11-enoyl-[acyl-carrier protein] (n-C18:1) -> 1-octadec-11-enoyl-sn-glycerol 3-phosphate + Acyl carrier protein in the cytosol. Glycerol-3-phosphate acyltransferase (C18:1) (EC 2.3.1.15), encoded by WP_086938395.1 or (WP_086938395.1 and WP_086940770.1).
- Glycerol 3-phosphate + Nicotinamide adenine dinucleotide <-> Dihydroxyacetone phosphate + H+ + Nicotinamide adenine dinucleotide - reduced in the cytosol. Glycerol-3-phosphate dehydrogenase (NAD) (EC 1.1.1.94), encoded by WP_086937985.1.
- Dihydroxyacetone phosphate + H+ + Nicotinamide adenine dinucleotide phosphate - reduced -> Glycerol 3-phosphate + Nicotinamide adenine dinucleotide phosphate in the cytosol. Glycerol-3-phosphate dehydrogenase (NADP) (EC 1.1.1.94), encoded by WP_086937796.1.
- Glycerophosphoserine + H2O -> Glycerol 3-phosphate + H+ + L-Serine in the cytosol. Glycerophosphodiester phosphodiesterase (Glycerophosphoserine) (EC 3.1.4.46), encoded by WP_086938625.1.
- Glycerophosphoglycerol + H2O -> Glycerol + Glycerol 3-phosphate + H+ in the cytosol. Glycerophosphodiester phosphodiesterase (Glycerophosphoglycerol) (EC 3.1.4.46), encoded by WP_086938625.1.
- Sn-Glycero-3-phospho-1-inositol + H2O -> Glycerol 3-phosphate + H+ + Myo-Inositol in the periplasm. Glycerophosphodiester phosphodiesterase (Glycerophosphoinositol) (EC 3.1.4.44), no gene assigned.
- 2-Acyl-sn-glycero-3-phosphoethanolamine (n-C16:0) + H2O -> Sn-Glycero-3-phosphoethanolamine + H+ + Hexadecanoate (n-C16:0) in the cytosol. Lysophospholipase L2 (2-acylglycerophosphoethanolamine, n-C16:0) (EC 3.1.1.5), encoded by WP_086939315.1.
- Sn-Glycero-3-phosphoethanolamine + H2O -> Ethanolamine + Glycerol 3-phosphate + H+ in the cytosol. Glycerophosphodiester phosphodiesterase (Glycerophosphoethanolamine) (EC 3.1.4.46), encoded by WP_086938625.1.
- 2-Acyl-sn-glycero-3-phosphoethanolamine (n-C18:0) + H2O -> Sn-Glycero-3-phosphoethanolamine + H+ + Octadecanoate (n-C18:0) in the cytosol. Lysophospholipase L2 (2-acylglycerophosphoethanolamine, n-C18:0) (EC 3.1.1.5), encoded by WP_086939315.1.
- H2O + Phosphatidylglycerophosphate (didodecanoyl, n-C12:0) -> Phosphatidylglycerol (didodecanoyl, n-C12:0) + Phosphate in the periplasm. Phosphatidylglycerol phosphate phosphatase (periplasm, n-C14:0) (EC 3.1.3.27), encoded by WP_086939017.1 or WP_086939342.1.
- 2 Phosphatidylglycerol (didodecanoyl, n-C12:0) <-> Cardiolipin (tetradodecanoyl, n-C12:0) + Glycerol in the periplasm. Cardiolipin synthase (periplasmic, n-C12:0), encoded by WP_086939597.1 or WP_086940397.1.
- Cardiolipin (tetradodecanoyl, n-C12:0) + H2O -> H+ + 1,2-didodecanoyl-sn-glycerol 3-phosphate + Phosphatidylglycerol (didodecanoyl, n-C12:0) in the periplasm. Cardiolipin hydrolase (periplasm, n-C12:0), no gene assigned.
- H2O + 1,2-didodecanoyl-sn-glycerol 3-phosphate -> 1-dodecanoyl-sn-glycerol 3-phosphate + Dodecanoate (n-C12:0) + H+ in the periplasm. Phospholipase A2 (phosphatidate, n-C12:0) (periplasm) (EC 3.1.1.4), no gene assigned.
- 1-dodecanoyl-sn-glycerol 3-phosphate + H2O -> Dodecanoate (n-C12:0) + Glycerol 3-phosphate + H+ in the periplasm. Lysophospholipase L1 (2-acylglycerophosphotidate, n-C12:0) (periplasm) (EC 3.1.1.5), encoded by WP_086941060.1.
- H2O + Phosphatidylglycerol (didodecanoyl, n-C12:0) -> 1-Acyl-sn-glycero-3-phosphoglycerol (n-C12:0) + Dodecanoate (n-C12:0) + H+ in the periplasm. Phospholipase A2 (phosphatidylglycerol, n-C12:0) (periplasm), no gene assigned.
- 1-Acyl-sn-glycero-3-phosphoglycerol (n-C12:0) + H2O -> Dodecanoate (n-C12:0) + Glycerophosphoglycerol + H+ in the periplasm. Lysophospholipase L1 (2-acylglycerophosphoglycerol, n-C12:0) (periplasm), encoded by WP_086941060.1.
- 2 Phosphatidylglycerol (ditetradecanoyl, n-C14:0) <-> Cardiolipin (tetratetradecanoyl, n-C14:0) + Glycerol in the periplasm. Cardiolipin synthase (periplasmic, n-C14:0), encoded by WP_086939597.1 or WP_086940397.1.
- Cardiolipin (tetratetradecanoyl, n-C14:0) + H2O -> H+ + 1,2-ditetradecanoyl-sn-glycerol 3-phosphate + Phosphatidylglycerol (ditetradecanoyl, n-C14:0) in the periplasm. Cardiolipin hydrolase (periplasm, n-C14:0), no gene assigned.
- H2O + 1,2-ditetradecanoyl-sn-glycerol 3-phosphate -> 1-tetradecanoyl-sn-glycerol 3-phosphate + H+ + Tetradecanoate (n-C14:0) in the periplasm. Phospholipase A2 (phosphatidate, n-C14:0) (periplasm) (EC 3.1.1.4), no gene assigned.
- 1-tetradecanoyl-sn-glycerol 3-phosphate + H2O -> Glycerol 3-phosphate + H+ + Tetradecanoate (n-C14:0) in the periplasm. Lysophospholipase L1 (2-acylglycerophosphotidate, n-C14:0) (periplasm) (EC 3.1.1.5), encoded by WP_086941060.1.
- 2 Phosphatidylglycerol (ditetradec-7-enoyl, n-C14:1) <-> Cardiolipin (tetratetradec-7-enoyl, n-C14:1) + Glycerol in the periplasm. Cardiolipin synthase (periplasmic, n-C14:1), encoded by WP_086939597.1 or WP_086940397.1.
- Cardiolipin (tetratetradec-7-enoyl, n-C14:1) + H2O -> H+ + 1,2-ditetradec-7-enoyl-sn-glycerol 3-phosphate + Phosphatidylglycerol (ditetradec-7-enoyl, n-C14:1) in the periplasm. Cardiolipin hydrolase (periplasm, n-C14:1), no gene assigned.
- H2O + 1,2-ditetradec-7-enoyl-sn-glycerol 3-phosphate -> 1-tetradec-7-enoyl-sn-glycerol 3-phosphate + H+ + Tetradecenoate (n-C14:1) in the periplasm. Phospholipase A2 (phosphatidate, n-C14:1) (periplasm) (EC 3.1.1.4), no gene assigned.
- 1-tetradec-7-enoyl-sn-glycerol 3-phosphate + H2O -> Glycerol 3-phosphate + H+ + Tetradecenoate (n-C14:1) in the periplasm. Lysophospholipase L1 (2-acylglycerophosphotidate, n-C14:1) (periplasm) (EC 3.1.1.5), encoded by WP_086941060.1.
- 2 Phosphatidylglycerol (dihexadecanoyl, n-C16:0) <-> Cardiolipin (tetrahexadecanoyl, n-C16:0) + Glycerol in the periplasm. Cardiolipin synthase (periplasmic, n-C16:0), encoded by WP_086939597.1 or WP_086940397.1.
- Cardiolipin (tetrahexadecanoyl, n-C16:0) + H2O -> H+ + 1,2-dihexadecanoyl-sn-glycerol 3-phosphate + Phosphatidylglycerol (dihexadecanoyl, n-C16:0) in the periplasm. Cardiolipin hydrolase (periplasm, n-C16:0), no gene assigned.
- H2O + 1,2-dihexadecanoyl-sn-glycerol 3-phosphate -> 1-hexadecanoyl-sn-glycerol 3-phosphate + H+ + Hexadecanoate (n-C16:0) in the periplasm. Phospholipase A2 (phosphatidate, n-C16:0) (periplasm) (EC 3.1.1.4), no gene assigned.
- 1-hexadecanoyl-sn-glycerol 3-phosphate + H2O -> Glycerol 3-phosphate + H+ + Hexadecanoate (n-C16:0) in the periplasm. Lysophospholipase L1 (2-acylglycerophosphotidate, n-C16:0) (periplasm) (EC 3.1.1.5), encoded by WP_086941060.1.
- 2 Phosphatidylglycerol (dihexadec-9-enoyl, n-C16:1) <-> Cardiolipin (tetrahexadec-9-enoyl, n-C16:1) + Glycerol in the periplasm. Cardiolipin synthase (periplasmic, n-C16:1), encoded by WP_086939597.1 or WP_086940397.1.
- Cardiolipin (tetrahexadec-9-enoyl, n-C16:1) + H2O -> H+ + 1,2-dihexadec-9-enoyl-sn-glycerol 3-phosphate + Phosphatidylglycerol (dihexadec-9-enoyl, n-C16:1) in the periplasm. Cardiolipin hydrolase (periplasm, n-C16:1), no gene assigned.
- H2O + 1,2-dihexadec-9-enoyl-sn-glycerol 3-phosphate -> 1-hexadec-9-enoyl-sn-glycerol 3-phosphate + H+ + Hexadecenoate (n-C16:1) in the periplasm. Phospholipase A2 (phosphatidate, n-C16:1) (periplasm), no gene assigned.
- 1-hexadec-9-enoyl-sn-glycerol 3-phosphate + H2O -> Glycerol 3-phosphate + H+ + Hexadecenoate (n-C16:1) in the periplasm. Lysophospholipase L1 (2-acylglycerophosphotidate, n-C16:1) (periplasm), encoded by WP_086941060.1.
- 2 Phosphatidylglycerol (dioctadecanoyl, n-C18:0) <-> Cardiolipin (tetraoctadecanoyl, n-C18:0) + Glycerol in the periplasm. Cardiolipin synthase (periplasmic, n-C18:0), encoded by WP_086939597.1 or WP_086940397.1.
- Cardiolipin (tetraoctadecanoyl, n-C18:0) + H2O -> H+ + 1,2-dioctadecanoyl-sn-glycerol 3-phosphate + Phosphatidylglycerol (dioctadecanoyl, n-C18:0) in the periplasm. Cardiolipin hydrolase (periplasm, n-C18:0), no gene assigned.
- H2O + 1,2-dioctadecanoyl-sn-glycerol 3-phosphate -> 1-octadecanoyl-sn-glycerol 3-phosphate + H+ + Octadecanoate (n-C18:0) in the periplasm. Phospholipase A2 (phosphatidate, n-C18:0) (periplasm) (EC 3.1.1.4), no gene assigned.
- 1-octadecanoyl-sn-glycerol 3-phosphate + H2O -> Glycerol 3-phosphate + H+ + Octadecanoate (n-C18:0) in the periplasm. Lysophospholipase L1 (2-acylglycerophosphotidate, n-C18:0) (periplasm) (EC 3.1.1.5), encoded by WP_086941060.1.
- 2 Phosphatidylglycerol (dioctadec-11-enoyl, n-C18:1) <-> Cardiolipin (tetraoctadec-11-enoyl, n-C18:1) + Glycerol in the periplasm. Cardiolipin synthase (periplasmic, n-C18:1), encoded by WP_086939597.1 or WP_086940397.1.
- Cardiolipin (tetraoctadec-11-enoyl, n-C18:1) + H2O -> H+ + 1,2-dioctadec-11-enoyl-sn-glycerol 3-phosphate + Phosphatidylglycerol (dioctadec-11-enoyl, n-C18:1) in the periplasm. Cardiolipin hydrolase (periplasm, n-C18:1), no gene assigned.
- H2O + 1,2-dioctadec-11-enoyl-sn-glycerol 3-phosphate -> 1-octadec-11-enoyl-sn-glycerol 3-phosphate + H+ + Octadecenoate (n-C18:1) in the periplasm. Phospholipase A2 (phosphatidate, n-C18:1) (periplasm), no gene assigned.
- 1-octadec-11-enoyl-sn-glycerol 3-phosphate + H2O -> Glycerol 3-phosphate + H+ + Octadecenoate (n-C18:1) in the periplasm. Lysophospholipase L1 (2-acylglycerophosphotidate, n-C18:1) (periplasm), encoded by WP_086941060.1.
- H2O + Phosphatidylglycerophosphate (ditetradecanoyl, n-C14:0) -> Phosphatidylglycerol (ditetradecanoyl, n-C14:0) + Phosphate in the periplasm. Phosphatidylglycerol phosphate phosphatase (periplasm, n-C14:0), encoded by WP_086939017.1 or WP_086939342.1.
- H2O + Phosphatidylglycerophosphate (ditetradec-7-enoyl, n-C14:1) -> Phosphatidylglycerol (ditetradec-7-enoyl, n-C14:1) + Phosphate in the periplasm. Phosphatidylglycerol phosphate phosphatase (periplasm, n-C14:1), encoded by WP_086939017.1 or WP_086939342.1.
- H2O + Phosphatidylglycerophosphate (dihexadecanoyl, n-C16:0) -> Phosphatidylglycerol (dihexadecanoyl, n-C16:0) + Phosphate in the periplasm. Phosphatidylglycerol phosphate phosphatase (periplasm, n-C16:0) (EC 3.1.3.27), encoded by WP_086939017.1 or WP_086939342.1.
- H2O + Phosphatidylglycerophosphate (dihexadec-9-enoyl, n-C16:1) -> Phosphatidylglycerol (dihexadec-9-enoyl, n-C16:1) + Phosphate in the periplasm. Phosphatidylglycerol phosphate phosphatase (periplasm, n-C16:1) (EC 3.1.3.27), encoded by WP_086939017.1 or WP_086939342.1.
- H2O + Phosphatidylglycerophosphate (dioctadecanoyl, n-C18:0) -> Phosphatidylglycerol (dioctadecanoyl, n-C18:0) + Phosphate in the periplasm. Phosphatidylglycerol phosphate phosphatase (periplasm, n-C18:0) (EC 3.1.3.27), encoded by WP_086939017.1 or WP_086939342.1.
- H2O + Phosphatidylglycerophosphate (dioctadec-11-enoyl, n-C18:1) -> Phosphatidylglycerol (dioctadec-11-enoyl, n-C18:1) + Phosphate in the periplasm. Phosphatidylglycerol phosphate phosphatase (periplasm, n-C18:1) (EC 3.1.3.27), encoded by WP_086939017.1 or WP_086939342.1.
- H2O + Phosphatidylethanolamine (didodecanoyl, n-C12:0) -> 1-Acyl-sn-glycero-3-phosphoethanolamine (n-C12:0) + Dodecanoate (n-C12:0) + H+ in the periplasm. Phospholipase A2 (phosphatidylethanolamine, n-C12:0) (periplasm), no gene assigned.
- 1-Acyl-sn-glycero-3-phosphoethanolamine (n-C12:0) + H2O -> Dodecanoate (n-C12:0) + Sn-Glycero-3-phosphoethanolamine + H+ in the periplasm. Lysophospholipase L1 (2-acylglycerophosphoethanolamine, n-C12:0) (periplasm), encoded by WP_086941060.1.
- H2O + Phosphatidylethanolamine (ditetradecanoyl, n-C14:0) -> 1-Acyl-sn-glycero-3-phosphoethanolamine (n-C14:0) + H+ + Tetradecanoate (n-C14:0) in the periplasm. Phospholipase A2 (phosphatidylethanolamine, n-C14:0) (periplasm), no gene assigned.
- 1-Acyl-sn-glycero-3-phosphoethanolamine (n-C14:0) + H2O -> Sn-Glycero-3-phosphoethanolamine + H+ + Tetradecanoate (n-C14:0) in the periplasm. Lysophospholipase L1 (2-acylglycerophosphoethanolamine, n-C14:0) (periplasm), encoded by WP_086941060.1.
- H2O + Phosphatidylethanolamine (ditetradec-7-enoyl, n-C14:1) -> 1-Acyl-sn-glycero-3-phosphoethanolamine (n-C14:1) + H+ + Tetradecenoate (n-C14:1) in the periplasm. Phospholipase A2 (phosphatidylethanolamine, n-C14:1) (periplasm), no gene assigned.
- 1-Acyl-sn-glycero-3-phosphoethanolamine (n-C14:1) + H2O -> Sn-Glycero-3-phosphoethanolamine + H+ + Tetradecenoate (n-C14:1) in the periplasm. Lysophospholipase L1 (2-acylglycerophosphoethanolamine, n-C14:1) (periplasm), encoded by WP_086941060.1.
- H2O + Phosphatidylethanolamine (dihexadecanoyl, n-C16:0) -> 1-Acyl-sn-glycero-3-phosphoethanolamine (n-C16:0) + H+ + Hexadecanoate (n-C16:0) in the periplasm. Phospholipase A2 (phosphatidylethanolamine, n-C16:0) (periplasm), no gene assigned.
- 1-Acyl-sn-glycero-3-phosphoethanolamine (n-C16:0) + H2O -> Sn-Glycero-3-phosphoethanolamine + H+ + Hexadecanoate (n-C16:0) in the periplasm. Lysophospholipase L1 (2-acylglycerophosphoethanolamine, n-C16:0) (periplasm), encoded by WP_086941060.1.
- H2O + Phosphatidylethanolamine (dihexadec-9enoyl, n-C16:1) -> 1-Acyl-sn-glycero-3-phosphoethanolamine (n-C16:1) + H+ + Hexadecenoate (n-C16:1) in the periplasm. Phospholipase A2 (phosphatidylethanolamine, n-C16:1) (periplasm), no gene assigned.
- 1-Acyl-sn-glycero-3-phosphoethanolamine (n-C16:1) + H2O -> Sn-Glycero-3-phosphoethanolamine + H+ + Hexadecenoate (n-C16:1) in the periplasm. Lysophospholipase L1 (2-acylglycerophosphoethanolamine, n-C16:1) (periplasm), encoded by WP_086941060.1.
- H2O + Phosphatidylethanolamine (dioctadecanoyl, n-C18:0) -> 1-Acyl-sn-glycero-3-phosphoethanolamine (n-C18:0) + H+ + Octadecanoate (n-C18:0) in the periplasm. Phospholipase A2 (phosphatidylethanolamine, n-C18:0) (periplasm), no gene assigned.
- 1-Acyl-sn-glycero-3-phosphoethanolamine (n-C18:0) + H2O -> Sn-Glycero-3-phosphoethanolamine + H+ + Octadecanoate (n-C18:0) in the periplasm. Lysophospholipase L1 (2-acylglycerophosphoethanolamine, n-C18:0) (periplasm), encoded by WP_086941060.1.
- H2O + Phosphatidylethanolamine (dioctadec-11-enoyl, n-C18:1) -> 1-Acyl-sn-glycero-3-phosphoethanolamine (n-C18:1) + H+ + Octadecenoate (n-C18:1) in the periplasm. Phospholipase A2 (phosphatidylethanolamine, n-C18:1) (periplasm), no gene assigned.
- 1-Acyl-sn-glycero-3-phosphoethanolamine (n-C18:1) + H2O -> Sn-Glycero-3-phosphoethanolamine + H+ + Octadecenoate (n-C18:1) in the periplasm. Lysophospholipase L1 (2-acylglycerophosphoethanolamine, n-C18:1) (periplasm), encoded by WP_086941060.1.